Secondary metabolism > terpenoids > carotenoid biosynthesis > xanthophylls > carotenoid hydroxylase activities > carotenoid epsilon-ring hydroxylase (LUT1)
Dioscorea dumetorum, MapMan bin assignment (PLAZA 5.0)

Identifier: 9.1.6.2.1.3
Parent bin: Secondary metabolism > terpenoids > carotenoid biosynthesis > xanthophylls > carotenoid hydroxylase activities

Genes assigned to this bin (1):
- DDU407G0011
